Protein pupylation in Antrihabitans cavernicola

Class: Protein modification. Proteins placed by automatic annotation (unreviewed entries).

Other members. Genes: pafA (FOY51_18760, A0A5A7S8B8)
